Purine and Pyrimidine Biosynthesis in Alicyclobacillus hesperidum DSM 12489
Subsystem of EMBL GEMs Alicyclobacillus hesperidum DSM 12489, a genome-scale metabolic model of Alicyclobacillus hesperidum DSM 12489. It holds 19 reactions and 17 genes.
The model file names no subsystems; reactions are grouped by the subsystem or pathway that their identifiers have in BiGG, VMH, KEGG or MetaCyc, so a group may be only a fragment of its pathway.

- L-Aspartate + GTP + IMP -> N6-(1,2-Dicarboxyethyl)-AMP + GDP + 2 H+ + Phosphate in the cytosol. Adenylosuccinate synthase (EC 6.3.4.4), encoded by WP_040290707.1.
- N6-(1,2-Dicarboxyethyl)-AMP <-> AMP + Fumarate in the cytosol. Adenylsuccinate lyase (EC 4.3.2.2), encoded by WP_074693043.1.
- (S)-2-[5-Amino-1-(5-phospho-D-ribosyl)imidazole-4-carboxamido]succinate <-> 5-Amino-1-(5-Phospho-D-ribosyl)imidazole-4-carboxamide + Fumarate in the cytosol. Adenylosuccinate lyase (EC 4.3.2.2), encoded by WP_074693043.1.
- 10-Formyltetrahydrofolate + 5-Amino-1-(5-Phospho-D-ribosyl)imidazole-4-carboxamide <-> 5-Formamido-1-(5-phospho-D-ribosyl)imidazole-4-carboxamide + 5,6,7,8-Tetrahydrofolate in the cytosol. Phosphoribosylaminoimidazolecarboxamide formyltransferase (EC 2.1.2.3), encoded by WP_006447878.1.
- 10-Formyltetrahydrofolate + N1-(5-Phospho-D-ribosyl)glycinamide <-> N2-Formyl-N1-(5-phospho-D-ribosyl)glycinamide + H+ + 5,6,7,8-Tetrahydrofolate in the cytosol. Phosphoribosylglycinamide formyltransferase (EC 2.1.2.2), encoded by WP_074693415.1.
- L-Aspartate + Carbamoyl phosphate -> N-Carbamoyl-L-aspartate + H+ + Phosphate in the cytosol. Aspartate carbamoyltransferase (EC 2.1.3.2), encoded by WP_006446879.1.
- (S)-Dihydroorotate + H2O <-> N-Carbamoyl-L-aspartate + H+ in the cytosol. Dihydroorotase (EC 3.5.2.3), encoded by WP_006446879.1 or WP_006446880.1.
- ATP + L-Glutamine + H2O + UTP -> ADP + CTP + L-Glutamate + 2 H+ + Phosphate in the cytosol. CTP synthase (glutamine) (EC 6.3.4.2), encoded by WP_074693622.1.
- (S)-Dihydroorotate + Ubiquinone-8 -> Orotate + Ubiquinol-8 in the cytosol. Dihydoorotic acid dehydrogenase (quinone8), encoded by WP_074691799.1.
- Orotidine 5'-phosphate + Diphosphate <-> Orotate + 5-Phospho-alpha-D-ribose 1-diphosphate in the cytosol. Orotate phosphoribosyltransferase (EC 2.4.2.10), encoded by WP_006446884.1.
- L-Glutamine + H2O + 5-Phospho-alpha-D-ribose 1-diphosphate -> L-Glutamate + Diphosphate + 5-Phospho-beta-D-ribosylamine in the cytosol. Glutamine phosphoribosyldiphosphate amidotransferase (EC 2.4.2.14), encoded by WP_040290473.1.
- ATP + Glycine + 5-Phospho-beta-D-ribosylamine <-> ADP + N1-(5-Phospho-D-ribosyl)glycinamide + H+ + Phosphate in the cytosol. Phosphoribosylglycinamide synthase (EC 6.3.4.13), encoded by WP_083341200.1.
- (S)-Dihydroorotate + Menaquinone 8 -> Menaquinol 8 + Orotate in the cytosol. Dihydroorotic acid (menaquinone-8), encoded by WP_074691799.1.
- (S)-Dihydroorotate + O2 -> Hydrogen peroxide + Orotate in the cytosol. Dihydoorotic acid dehydrogenase  irreversible (EC 1.3.99.11), encoded by WP_074691799.1.
- H2O + IMP + Nicotinamide adenine dinucleotide -> H+ + Nicotinamide adenine dinucleotide - reduced + Xanthosine 5'-phosphate in the cytosol. IMP dehydrogenase (EC 1.1.1.205), encoded by WP_040290668.1 or WP_074693938.1.
- ATP + L-Glutamine + H2O + Xanthosine 5'-phosphate -> AMP + L-Glutamate + GMP + 2 H+ + Diphosphate in the cytosol. GMP synthase (EC 6.3.5.2), encoded by WP_006447870.1.
- H+ + Orotidine 5'-phosphate -> CO2 + UMP in the cytosol. Orotidine-5'-phosphate decarboxylase (EC 4.1.1.23), encoded by WP_006446883.1.
- ATP + 2-(Formamido)-N1-(5-phospho-D-ribosyl)acetamidine -> ADP + 5-amino-1-(5-phospho-D-ribosyl)imidazole + 2 H+ + Phosphate in the cytosol. Phosphoribosylaminoimidazole synthase (EC 6.3.3.1), encoded by WP_074693033.1.
- 5-amino-1-(5-phospho-D-ribosyl)imidazole-4-carboxylate + L-Aspartate + ATP -> (S)-2-[5-Amino-1-(5-phospho-D-ribosyl)imidazole-4-carboxamido]succinate + ADP + H+ + Phosphate in the cytosol. Phosphoribosylaminoimidazolesuccinocarboxamide synthase (EC 6.3.2.6), encoded by WP_074693041.1.

Genes: WP_074693043.1, WP_040290707.1, WP_006447878.1, WP_006446879.1, WP_074693622.1, WP_074691799.1, WP_006446880.1, WP_074693415.1, WP_040290473.1, WP_006447870.1, WP_040290668.1, WP_074693938.1, WP_006446883.1, WP_006446884.1, WP_083341200.1, WP_074693033.1, WP_074693041.1